A KEGG organism pathway
Organism: Ehrlichia sp. JZT12 (Prokaryotes > Bacteria > Alphaproteobacteria > Ehrlichia)
The steps and any description are KEGG's general ones. This genome's genes are matched to them by orthology.

Reaction sequence 1
(1) Phosphatidate => CDP-diacylglycerol. CTP + Phosphatidate <=> Diphosphate + CDP-diacylglycerol (R01799, EC 2.7.7.41). Catalysed by phosphatidate cytidylyltransferase: K6025_05105.
(2) CDP-diacylglycerol => Phosphatidylserine. CDP-diacylglycerol + L-Serine <=> CMP + Phosphatidylserine (R01800, EC 2.7.8.8). Catalysed by CDP-diacylglycerol---serine O-phosphatidyltransferase: K6025_02320.
(3) Phosphatidylserine => Phosphatidylethanolamine. Phosphatidylserine <=> Phosphatidylethanolamine + CO2 (R02055, EC 4.1.1.65). Catalysed by phosphatidylserine decarboxylase: K6025_02325.

Further reactions
- sn-Glycerol 3-phosphate <=> Glycerone phosphate. sn-Glycerol 3-phosphate + NAD+ <=> Glycerone phosphate + NADH + H+ (R00842, EC 1.1.1.94). Catalysed by glycerol-3-phosphate dehydrogenase (NAD(P)+): K6025_04600.
- 1-Acyl-sn-glycerol 3-phosphate => Phosphatidate. Phosphatidate + CoA <=> 1-Acyl-sn-glycerol 3-phosphate + Acyl-CoA (R02241, EC 2.3.1.51). Catalysed by 1-acyl-sn-glycerol-3-phosphate acyltransferase: K6025_00505.
- Glycerone phosphate => sn-Glycerol 1-phosphate. sn-Glycerol 1-phosphate + NAD+ <=> Glycerone phosphate + NADH + H+ (R05679, EC 1.1.1.261). Catalysed by glycerol-1-phosphate dehydrogenase [NAD(P)+]: K6025_01095.
- Glycerone phosphate => sn-Glycerol 1-phosphate. sn-Glycerol 1-phosphate + NADP+ <=> Glycerone phosphate + NADPH + H+ (R05680, EC 1.1.1.261). Catalysed by glycerol-1-phosphate dehydrogenase [NAD(P)+]: K6025_01095.
- sn-Glycerol 3-phosphate <=> Glycerone phosphate. sn-Glycerol 3-phosphate + NADP+ <=> Glycerone phosphate + NADPH + H+ (R00844, EC 1.1.1.94). Catalysed by glycerol-3-phosphate dehydrogenase (NAD(P)+): K6025_04600.
- sn-Glycerol 3-phosphate => 1-Acyl-sn-glycerol 3-phosphate. Acyl phosphate + sn-Glycerol 3-phosphate <=> 1-Acyl-sn-glycerol 3-phosphate + Orthophosphate (R12241, EC 2.3.1.275). Catalysed by acyl phosphate:glycerol-3-phosphate acyltransferase: plsY (K6025_00685).
- CDP-diacylglycerol => Phosphatidylglycerophosphate. CDP-diacylglycerol + sn-Glycerol 3-phosphate <=> CMP + Phosphatidylglycerophosphate (R01801, EC 2.7.8.5). Catalysed by CDP-diacylglycerol---glycerol-3-phosphate 3-phosphatidyltransferase: pgsA (K6025_01115).
- Phosphatidylglycerophosphate => Phosphatidylglycerol. Phosphatidylglycerophosphate + H2O <=> Phosphatidylglycerol + Orthophosphate (R02029, EC 3.1.3.27). Catalysed by phosphatidylglycerophosphatase A: K6025_01775.

This pathway is Glycerophospholipid metabolism - Ehrlichia sp. JZT12.
KEGG pathway ehj00564
Class: Metabolism > Lipid metabolism

Modules complete in this genome
- Phosphatidylethanolamine (PE) biosynthesis, PA => PS => PE (M00093)
